Selenocysteinyl-tRNA(Sec) biosynthesis in Haloferax profundi

Class: Aminoacyl-tRNA biosynthesis. Proteins placed by automatic annotation (unreviewed entries).

Sub-pathway: L-seryl-tRNA(Sec) from L-serine and tRNA(Sec)
Step 1 of 1: serine--tRNA ligase (EC 6.1.1.11). Genes: serS (AUR66_07565, A0A0W1SVV5)
  tRNA(Sec) + L-serine + ATP = L-seryl-tRNA(Sec) + AMP + diphosphate + H(+) [RHEA:42580]
  tRNA(Ser) + L-serine + ATP = L-seryl-tRNA(Ser) + AMP + diphosphate + H(+) [RHEA:12292]
